Organism: Weeksella virosa DSM 16922. Proteins placed by automatic annotation (unreviewed entries).

Sub-pathway: N(2)-acetyl-L-ornithine from L-glutamate
Step 2 of 4: acetylglutamate kinase (EC 2.7.2.8). Genes: argB (Weevi_0306, F0NY37)
  N-acetyl-L-glutamate + ATP = N-acetyl-L-glutamyl 5-phosphate + ADP [RHEA:14629]
Step 3 of 4: N-acetyl-gamma-glutamyl-phosphate reductase (EC 1.2.1.38). Genes: argC (Weevi_0302, F0NY33)
  N-acetyl-L-glutamate 5-semialdehyde + phosphate + NADP(+) = N-acetyl-L-glutamyl 5-phosphate + NADPH + H(+) [RHEA:21588]

Sub-pathway: carbamoyl phosphate from bicarbonate
Step 1 of 1: carbamoyl-phosphate synthase (glutamine-hydrolyzing) (EC 6.3.5.5). Genes: carA (Weevi_0300, F0NY31)
  hydrogencarbonate + L-glutamine + 2 ATP + H2O = carbamoyl phosphate + L-glutamate + 2 ADP + phosphate + 2 H(+) [RHEA:18633]
  L-glutamine + H2O = L-glutamate + NH4(+) [RHEA:15889]

Not placed at a step:
Member: N-succinylornithine carbamoyltransferase (EC 2.1.3.11). Genes: argF' (Weevi_1596, F0NZE9)
  N(2)-succinyl-L-ornithine + carbamoyl phosphate = N(2)-succinyl-L-citrulline + phosphate + H(+) [RHEA:25884]
Other members. Genes: Weevi_0303 (F0NY34), argR (Weevi_0304, F0NY35)

Pathway: L-arginine biosynthesis (amino-acid biosynthesis) in Weeksella virosa DSM 16922.
